MapMan bin: Cell wall organisation > pectin > modification and degradation
Species: Brassica napus
Database: MapMan bin assignment (PLAZA 5.0)
Identifier: 21.3.5
Parent bin: Cell wall organisation > pectin
Child terms with annotated genes: Cell wall organisation > pectin > modification and degradation > polygalacturonase activities (27); Cell wall organisation > pectin > modification and degradation > pectate lyase (83); Cell wall organisation > pectin > modification and degradation > pectin lyase (16); Cell wall organisation > pectin > modification and degradation > pectin acetylesterase (42)

Cell wall organisation > pectin > modification and degradation > polygalacturonase activities (27):
A10p24020, C03p43220, A05p40300, C07p35640, A01p11840, C03p82720, C07p50700, C01p14050, A08p14610, A01p11850, C04p69240, A09p17590, C08p33040, A07p31090, C09p62490, A03p52270, C05p59380, C06p44230, C06p36120, A03p52290, A05p02590, C09p21900, A06p41880, A04p31830, A03p35580,
A07p36750, A09p50370

Cell wall organisation > pectin > modification and degradation > pectate lyase (83):
C03p63450, A09p03390, C09p44760, A09p46180, A03p49420, A03p55510, C09p30820, A09p47910, C08p52060, A06p09500, A09p08160, A07p22330, C05p02880, C07p36470, C03p01960, A01p13420, C04p42220, A09p67730, C07p53780, C09p04990, C02p50870, C02p54150, A07p07580, C07p11340, C08p28430,
A06p43530, C08p07770, A03p32610, A07p08430, C02p23420, C04p42730, A09p04680, C09p03610, C05p60390, C01p20080, A09p23930, A02p14470, C09p68040, BNapus_Darmor_BZH_scaffold_97p00250, C08p45750, A08p06670, BNapus_Darmor_BZH_scaffold_133p00190, A08p21370, C01p16220, A06p09510, A06p29910, C08p16680, A02p33080, C07p33330, C06p22420,
A08p36760, A05p41180, A04p08480, A07p34310, C02p07500, A02p09530, C09p09220, A07p21420, C06p38340, BNapus_Darmor_BZH_scaffold_119p00180, C06p42270, C07p47450, A08p15570, C02p56890, C06p21030, C08p30150, C03p07930, C02p15870, C03p39700, C09p62040, C08p01380, C03p83980, C05p11230, A01p16090, A10p03110,
C09p72580, A02p35450, A04p08850, A10p27940, A06p41200, C07p13140, A07p32410, C05p11220

Cell wall organisation > pectin > modification and degradation > pectin lyase (16):
A03p18610 A03p24480 A03p28020 A07p43660 C03p26920 A03p22710 A07p32780 C06p38990 C03p33800 C06p52340 C03p29170 C03p21710 C04p68110 A04p30700 A04p04590 C07p05020

Cell wall organisation > pectin > modification and degradation > pectin acetylesterase (42):
C04p30830, C05p58590, A08p14320, A06p36890, A01p42320, C08p12970, C03p43590, C06p04510, C07p41610, C03p81930, A05p39560, C09p23650, C05p61360, A06p34680, A04p00730, C01p13370, C07p06500, A02p29010, C09p06340, A06p03680, A09p05740, A02p40850, A01p11370, C02p18710, A09p54140,
C03p41830, A08p14310, C07p43810, A05p42150, C04p01050, A05p00900, C03p81900, A01p11360, A08p34500, C02p46110, C01p13380, A03p34360, C08p37020, A03p35950, A07p04080, A09p18870, C02p60750
